Pathway: Ubiquinone and other terpenoid-quinone biosynthesis - Marinomonas rhizomae
KEGG pathway mrhi00130
Organism: Marinomonas rhizomae (Prokaryotes > Bacteria > other Gammaproteobacteria > Marinomonas)
Projected from a reference pathway through KEGG orthologs, so not all of it need apply to this organism.
Only part of this genome's gene assignments is listed here.
Class: Metabolism > Metabolism of cofactors and vitamins

Ubiquinone biosynthesis, prokaryotes, chorismate (+ polyprenyl-PP) => ubiquinol (module M00117, partly present)
Step 1: Chorismate <=> 4-Hydroxybenzoate. 4-Hydroxybenzoate + Pyruvate <=> Chorismate (R01302, EC 4.1.3.40). Catalysed by chorismate lyase: KDW99_20015.
Step 2: 4-Hydroxybenzoate + all-trans-Polyprenyl diphosphate => 4-Hydroxy-3-polyprenylbenzoate. all-trans-Polyprenyl diphosphate + 4-Hydroxybenzoate <=> 4-Hydroxy-3-polyprenylbenzoate + Diphosphate (R05000, EC 2.5.1.39). Catalysed by 4-hydroxybenzoate polyprenyltransferase: ubiA (KDW99_20020).
Step 3: 4-Hydroxy-3-polyprenylbenzoate => 2-Polyprenylphenol. Reaction R04985.
Step 4: 2-Polyprenylphenol => 2-Polyprenyl-6-hydroxyphenol. Reaction R08768.
Step 5: 2-Polyprenyl-6-hydroxyphenol => 2-Polyprenyl-6-methoxyphenol. 2-Polyprenyl-6-hydroxyphenol + S-Adenosyl-L-methionine <=> 2-Polyprenyl-6-methoxyphenol + S-Adenosyl-L-homocysteine (R08769, EC 2.1.1.222). Catalysed by 2-polyprenyl-6-hydroxyphenyl methylase / 3-demethylubiquinone-9 3-methyltransferase: ubiG (KDW99_07030).
Step 6: 2-Polyprenyl-6-methoxyphenol => 2-Methoxy-6-all-trans-polyprenyl-1,4-benzoquinol. Reaction R12658.
Step 7: 2-Methoxy-6-all-trans-polyprenyl-1,4-benzoquinol => 5-Methoxy-2-methyl-3-(all-trans-polyprenyl)benzene-1,4-diol. S-Adenosyl-L-methionine + 2-Methoxy-6-all-trans-polyprenyl-1,4-benzoquinol <=> S-Adenosyl-L-homocysteine + 5-Methoxy-2-methyl-3-(all-trans-polyprenyl)benzene-1,4-diol (R09737, EC 2.1.1.201). Catalysed by demethylmenaquinone methyltransferase / 2-methoxy-6-polyprenyl-1,4-benzoquinol methylase: ubiE (KDW99_17455).
Step 8: 5-Methoxy-2-methyl-3-(all-trans-polyprenyl)benzene-1,4-diol => 3-Demethylubiquinol. 5-Methoxy-2-methyl-3-(all-trans-polyprenyl)benzene-1,4-diol + Reduced acceptor + Oxygen <=> 3-Demethylubiquinol + Acceptor + H2O (R12067, EC 1.14.99.60). Catalysed by 3-demethoxyubiquinol 3-hydroxylase: coq7 (KDW99_06695).
Step 9: 3-Demethylubiquinol => Ubiquinol. S-Adenosyl-L-methionine + 3-Demethylubiquinol <=> S-Adenosyl-L-homocysteine + Ubiquinol (R12657, EC 2.1.1.64). Catalysed by 2-polyprenyl-6-hydroxyphenyl methylase / 3-demethylubiquinone-9 3-methyltransferase: ubiG.

Further reactions
* Chorismate <=> Isochorismate (R01717, EC 5.4.4.2). Catalysed by isochorismate synthase: KDW99_13045.
* Demethylmenaquinol => Menaquinol. Demethylmenaquinol + S-Adenosyl-L-methionine <=> Menaquinol + S-Adenosyl-L-homocysteine (R09736, EC 2.1.1.163). Catalysed by demethylmenaquinone methyltransferase / 2-methoxy-6-polyprenyl-1,4-benzoquinol methylase: ubiE.
* Links 2-Polyprenyl-3-methyl-6-methoxy-1,4-benzoquinone and 2-Polyprenyl-3-methyl-5-hydroxy-6-methoxy-1,4-benzoquinone. 2-Polyprenyl-3-methyl-6-methoxy-1,4-benzoquinone + Reduced acceptor + Oxygen <=> 2-Polyprenyl-3-methyl-5-hydroxy-6-methoxy-1,4-benzoquinone + Acceptor + H2O (R08775, EC 1.14.13.-). Catalysed by 3-demethoxyubiquinol 3-hydroxylase: coq7.
* 4-Hydroxybenzoyl-CoA => 4-Hydroxybenzoate. 4-Hydroxybenzoyl-CoA + H2O <=> 4-Hydroxybenzoate + CoA (R01301, EC 3.1.2.23). Catalysed by 4-hydroxybenzoyl-CoA thioesterase: KDW99_13935.
* 2-Polyprenyl-6-methoxy-1,4-benzoquinone + S-Adenosyl-L-methionine <=> 2-Polyprenyl-3-methyl-6-methoxy-1,4-benzoquinone + S-Adenosyl-L-homocysteine (R08774). Catalysed by demethylmenaquinone methyltransferase / 2-methoxy-6-polyprenyl-1,4-benzoquinol methylase: ubiE.
